Dimethylallyl diphosphate biosynthesis in Tetraodon nigroviridis

Class: Isoprenoid biosynthesis. Proteins placed by automatic annotation (unreviewed entries).

Sub-pathway: dimethylallyl diphosphate from isopentenyl diphosphate
Step 1 of 1: isopentenyl-diphosphate Delta-isomerase (EC 5.3.3.2). Genes: ENSTNIG00000008730.1 (H3CTJ8)
  isopentenyl diphosphate = dimethylallyl diphosphate [RHEA:23284]
